A KEGG organism pathway
Organism: Anoxybacillus dikiliensis (Prokaryotes > Bacteria > Bacilli > Anoxybacillus)
Projected from a reference pathway through KEGG orthologs, so not all of it need apply to this organism.
Only part of this genome's gene assignments is listed here.

## Reactions
- L-Asparagine => L-Asparaginyl-tRNA(Asn). ATP + L-Asparagine + tRNA(Asn) <=> AMP + Diphosphate + L-Asparaginyl-tRNA(Asn) (R03648, EC 6.1.1.22). Catalysed by asparaginyl-tRNA synthetase: asnS (ACPF7I_08555).
- L-Asparaginyl-tRNA(Asn) => L-Aspartyl-tRNA(Asn). L-Asparaginyl-tRNA(Asn) + L-Glutamate + Orthophosphate + ADP <=> L-Aspartyl-tRNA(Asn) + L-Glutamine + ATP + H2O (R04212, EC 6.3.5.6). Catalysed by aspartyl-tRNA(Asn)/glutamyl-tRNA(Gln) amidotransferase subunit B: gatB (ACPF7I_01495); aspartyl-tRNA(Asn)/glutamyl-tRNA(Gln) amidotransferase subunit C: gatC (ACPF7I_01485).
- L-Glutamate => L-Glutamyl-tRNA(Gln). ATP + L-Glutamate + tRNA(Gln) <=> AMP + Diphosphate + L-Glutamyl-tRNA(Gln) (R03651, EC 6.1.1.24). Catalysed by nondiscriminating glutamyl-tRNA synthetase: gltX (ACPF7I_00545).
- Glutaminyl-tRNA => L-Glutamyl-tRNA(Gln). Glutaminyl-tRNA + L-Glutamate + Orthophosphate + ADP <=> L-Glutamyl-tRNA(Gln) + L-Glutamine + ATP + H2O (R03905, EC 6.3.5.7). Catalysed by aspartyl-tRNA(Asn)/glutamyl-tRNA(Gln) amidotransferase subunit B: gatB; aspartyl-tRNA(Asn)/glutamyl-tRNA(Gln) amidotransferase subunit C: gatC.
- L-Lysine => L-Lysyl-tRNA. ATP + L-Lysine + tRNA(Lys) <=> AMP + Diphosphate + L-Lysyl-tRNA (R03658, EC 6.1.1.6). Catalysed by lysyl-tRNA synthetase, class II: lysS (ACPF7I_00435).
- L-Phenylalanine => L-Phenylalanyl-tRNA(Phe). ATP + L-Phenylalanine + tRNA(Phe) <=> AMP + Diphosphate + L-Phenylalanyl-tRNA(Phe) (R03660, EC 6.1.1.20). Catalysed by phenylalanyl-tRNA synthetase beta chain: pheT (ACPF7I_11240).
- L-Serine => L-Seryl-tRNA(Ser). ATP + L-Serine + tRNA(Ser) <=> AMP + Diphosphate + L-Seryl-tRNA(Ser) (R03662, EC 6.1.1.11). Catalysed by seryl-tRNA synthetase: serS (ACPF7I_00090).
- L-Tryptophan => L-Tryptophanyl-tRNA(Trp). ATP + L-Tryptophan + tRNA(Trp) <=> AMP + Diphosphate + L-Tryptophanyl-tRNA(Trp) (R03664, EC 6.1.1.2). Catalysed by tryptophanyl-tRNA synthetase: trpS (ACPF7I_03390).
- L-Glutamate => L-Glutamyl-tRNA(Glu). tRNA(Glu) + L-Glutamate + ATP <=> L-Glutamyl-tRNA(Glu) + Diphosphate + AMP (R05578, EC 6.1.1.24). Catalysed by nondiscriminating glutamyl-tRNA synthetase: gltX.
- L-Serine => L-Seryl-tRNA(Sec). ATP + L-Serine + tRNA(Sec) <=> AMP + Diphosphate + L-Seryl-tRNA(Sec) (R08218, EC 6.1.1.11). Catalysed by seryl-tRNA synthetase: serS.

The pathway described above: Aminoacyl-tRNA biosynthesis - Anoxybacillus dikiliensis
KEGG pathway anox00970
Class: Genetic Information Processing > Translation
